A KEGG organism pathway
Organism: Lemur catta (Ring-tailed lemur) (Eukaryotes > Animals > Mammals > Primates)
The steps and any description are KEGG's general ones. This genome's genes are matched to them by orthology.

## Interactions and regulation (reference wiring, genes placed by orthology)
* Key: -> activation, -| inhibition, => induced expression, =| repressed expression, --- binding, -+- dissociation, ..> indirect effect, -/- lost interaction, ... state change.
* TLR5 -> NFKB1/RELA
* NFKB1/RELA => TNF
* TLR2 -> NFKB1/RELA
* TLR4 -> NFKB1/RELA
* IFNG -> IFNGR1/IFNGR2
* IFNGR1/IFNGR2 -> STAT1
* STAT1 => TBX21
* TBX21 -| IL4; IL5 (expression)
* TBX21 => IL12RB2
* IL12RB2 -> STAT4
* IL12RB2 => IL18R1/IL18RAP (indirect effect)
* STAT4 => IL2
* IL18R1/IL18RAP -> JUN; NFKB1/RELA (indirect effect)
* JUN => IFNG
* NFKB1/RELA => IFNG
* IL18 -> IL18R1/IL18RAP
* NFKB1/RELA => IL12A/IL12B
* IL12A/IL12B -> IL12RB2; IL12RB1
* IL12RB1 -> STAT4
* IL12RB1 => IL18R1/IL18RAP (indirect effect)
* TGFB1/TGFB2/TGFB3 -> SMAD2/SMAD3 (indirect effect)
* IL6 -> STAT3 (indirect effect)
* STAT3 => IL21
* IL21 -> IL21R
* IL21R -> STAT3
* STAT3 -> IL23R (indirect effect)
* IL23R -> STAT3
* STAT3 => RORC; RORA
* RORA => IL17A/IL17F; IL22
* RORC => IL17A/IL17F; IL22
* FOXP3 -| RORC
* IL23A -> IL23R; IL12RB1
* IL12RB1 -> STAT3
* IL4 -> IL4R; IL2RG
* IL2RG -> STAT6
* STAT6 => GATA3; IL10
* GATA3 => IL4 (indirect effect)
* GATA3 => IL5; IL13
* GATA3 -| IFNG (indirect effect)
* IL4R -> STAT6
* MAF => IL4
* NFATC1 => IL4
* TGFB1/TGFB2/TGFB3 -> FOXP3 (indirect effect)

## Genes
* NFKB1 (123627206): nuclear factor NF-kappa-B p105 subunit isoform X1 [K02580]
* TNF (123631724): tumor necrosis factor [K03156]
* IL1A (123636470): interleukin-1 alpha [K04383]
* NFATC1 (123621580): nuclear factor of activated T-cells, cytoplasmic 1 isoform X1 [K04446]
* JUN (123635592): transcription factor AP-1 [K04448]
* SMAD2 (123621890): mothers against decapentaplegic homolog 2 [K04500]
* IL1B (123637166): interleukin-1 beta [K04519]
* IFNG (123640661): interferon gamma [K04687]
* STAT3 (123620960): signal transducer and activator of transcription 3 isoform X1 [K04692]
* RELA (123641353): transcription factor p65 isoform X1 [K04735]
* IL12RB1 (123639640): interleukin-12 receptor subunit beta-1 isoform X1 [K05063]
* IL12RB2 (123635541): interleukin-12 receptor subunit beta-2 [K05064]
* IL23R (123635542): interleukin-23 receptor [K05065]
* IL2RG (123628744): cytokine receptor common subunit gamma [K05070]
* IL4R (123632505): interleukin-4 receptor subunit alpha isoform X1 [K05071]
* IL21R (123632507): interleukin-21 receptor [K05075]
* IFNGR1 (123633306): interferon gamma receptor 1 [K05132]
* IFNGR2 (123630699): interferon gamma receptor 2 [K05133]
* IL18R1 (123637269): interleukin-18 receptor 1 [K05173]
* IL18RAP (123637270): interleukin-18 receptor accessory protein [K05174]
* IL6 (123646908): interleukin-6 [K05405]
* IL12A (123646097): interleukin-12 subunit alpha [K05406]
* IL12B (123638007): interleukin-12 subunit beta [K05425]
* IL23A (123639651): interleukin-23 subunit alpha [K05426]
* IL5 (123637751): interleukin-5 [K05428]
* IL2 (123637712): interleukin-2 [K05429]
* IL4 (123637755): interleukin-4 isoform X1 [K05430]
* IL21 (123637711): interleukin-21 isoform X1 [K05434]
* IL13 (123638705): interleukin-13 [K05435]
* IL10 (123627137): interleukin-10 isoform X1 [K05443]
* IL22 (123640659): interleukin-22 [K05445]
* IL18 (123641690): interleukin-18 [K05482]
* IL17A (123632083): interleukin-17A [K05489]
* IL17F (123632094): interleukin-17F [K05494]
* 123631796: mamu class II histocompatibility antigen, DR alpha chain [K06752]
* 123631797: HLA class II histocompatibility antigen, DRB1 beta chain-like [K06752]
* 123631798: HLA class II histocompatibility antigen, DQ alpha 2 chain [K06752]
* 123631799: HLA class II histocompatibility antigen, DQ beta 1 chain-like [K06752]
* 123631804: HLA class II histocompatibility antigen, DO beta chain isoform X1 [K06752]
* 123631807: HLA class II histocompatibility antigen, DM beta chain [K06752]
* 123631808: HLA class II histocompatibility antigen, DM alpha chain isoform X1 [K06752]
* 123631809: HLA class II histocompatibility antigen, DO alpha chain isoform X1 [K06752]
* 123631812: HLA class II histocompatibility antigen, DP alpha 1 chain isoform X1 [K06752]
* 123631813: HLA class II histocompatibility antigen, DP beta 1 chain-like isoform X1 [K06752]
* 123631814: HLA class II histocompatibility antigen, DP beta 1 chain [K06752]
* RORA (123623449): nuclear receptor ROR-alpha [K08532]
* RORC (123635130): nuclear receptor ROR-gamma isoform X1 [K08534]
* MAF (123624986): transcription factor Maf [K09035]
* TLR2 (123638501): toll-like receptor 2 [K10159]
* TLR4 (123646094): toll-like receptor 4 [K10160]
* FOXP3 (123628133): forkhead box protein P3 [K10163]
* NOD2 (123625037): nucleotide-binding oligomerization domain-containing protein 2 isoform X1 [K10165]
* TBX21 (123620792): T-box transcription factor TBX21 [K10166]
* TLR5 (123627502): toll-like receptor 5 [K10168]
* STAT1 (123643619): signal transducer and activator of transcription 1-alpha/beta [K11220]
* STAT4 (123643618): signal transducer and activator of transcription 4 [K11222]
* STAT6 (123639619): signal transducer and activator of transcription 6 isoform X1 [K11225]
* TGFB1 (123624079): transforming growth factor beta-1 proprotein isoform X1 [K13375]
* TGFB2 (123626839): transforming growth factor beta-2 proprotein isoform X1 [K13376]
* TGFB3 (123646462): transforming growth factor beta-3 proprotein isoform X1 [K13377]
* GATA3 (123626813): trans-acting T-cell-specific transcription factor GATA-3 isoform X1 [K17895]
* SMAD3 (123631693): mothers against decapentaplegic homolog 3 isoform X1 [K23605]

The pathway described above: Inflammatory bowel disease - Lemur catta (Ring-tailed lemur)
KEGG pathway lcat05321
Class: Human Diseases > Immune disease
